MapMan bin: Cell cycle organisation > organelle division > plastid division > peptidoglycan system > GlcNAc:UDP-N-acetylmuramic acid pentapeptide-PP-undecaprenol formation
Species: Dioscorea dumetorum
Database: MapMan bin assignment (PLAZA 5.0)
Identifier: 13.6.1.8.3
Parent bin: Cell cycle organisation > organelle division > plastid division > peptidoglycan system
Child terms with annotated genes: Cell cycle organisation > organelle division > plastid division > peptidoglycan system > GlcNAc:UDP-N-acetylmuramic acid pentapeptide-PP-undecaprenol formation > enzyme MraY (2); Cell cycle organisation > organelle division > plastid division > peptidoglycan system > GlcNAc:UDP-N-acetylmuramic acid pentapeptide-PP-undecaprenol formation > enzyme MurG (4)

Cell cycle organisation > organelle division > plastid division > peptidoglycan system > GlcNAc:UDP-N-acetylmuramic acid pentapeptide-PP-undecaprenol formation > enzyme MraY (2):
DDU314G0480, DDU556G0543

Cell cycle organisation > organelle division > plastid division > peptidoglycan system > GlcNAc:UDP-N-acetylmuramic acid pentapeptide-PP-undecaprenol formation > enzyme MurG (4):
DDU774G0011, DDU029G0131, DDU556G1085, DDU921G0004
